Gut microbiome atlas model msp_0508: Glycerophospholipid metabolism
Organism: unclassified Bacteroidales (metagenomic species pangenome msp_0508)
13 reactions.
The model file names no subsystems; reactions are grouped by the subsystem or pathway that their identifiers have in BiGG, VMH, KEGG or MetaCyc, so a group may be only a fragment of its pathway.

reaction | equation | compartment | EC | gene rule | PMID
sn-Glycero-3-phosphocholine glycerophosphohydrolase | H2O + Glycerophosphocholine -> Glycerol-3-phosphate + Choline | cytosol | 3.1.4.2, 3.1.4.46 | - | -
sn-Glycerol-3-phosphate:(acceptor) 2-oxidoreductase | FAD + Glycerol-3-phosphate <-> Glycerone-phosphate + FADH2 | cytosol | 1.1.99.5 | - | -
sn-Glycerol-3-phosphate:NADP+ 2-oxidoreductase | NADPH + H+ + Glycerone-phosphate -> NADP + Glycerol-3-phosphate | cytosol | 1.1.1.261, 1.1.1.94 | - | -
Acyl-CoA:glycerone-phosphate O-acyltransferase | Glycerone-phosphate + Acyl-CoA -> CoA + Acylglycerone phosphate | cytosol | 2.3.1.42 | - | -
sn-Glycero-3-phosphoethanolamine glycerophosphohydrolase | H2O + Glycerophosphoethanolamine -> Glycerol-3-phosphate + Aminoethanol | cytosol | 3.1.4.2, 3.1.4.46 | - | -
Phosphatidylcholine phosphatidohydrolase | H2O + Lecithin -> Choline + 1,2-diacyl-sn-glycerol 3-phosphate | cytosol | 3.1.4.4 | - | -
CTP:phosphatidate cytidyltransferase | CTP + 1,2-diacyl-sn-glycerol 3-phosphate <-> PPi + CDP-diacylglycerol | cytosol | 2.7.7.41 | - | -
Phosphatidylcholine cholinephosphohydrolase | H2O + Lecithin -> Phosphocholine + 1,2-Diacyl-sn-glycerol | cytosol | 3.1.4.3 | - | -
Phosphatidylglycerol cholinephosphohydrolase | H2O + Phosphatidylglycerol -> Glycerol-3-phosphate + 1,2-Diacyl-sn-glycerol | cytosol | 3.1.4.3 | - | -
Phsophatidyl-L-serine carboxy-lyase | H+ + ps_BS -> CO2 + Phosphatidylethanolamine | cytosol | 4.1.1.65 | - | -
Phosphatidylethanolamine phosphatidohydrolase | H2O + H+ + Phosphatidylethanolamine -> Aminoethanol + 1,2-diacyl-sn-glycerol 3-phosphate | cytosol | 3.1.4.4 | - | -
Phosphatidylethanolamine cholinephosphohydrolase | H2O + H+ + Phosphatidylethanolamine -> Phosphoethanolamine + 1,2-Diacyl-sn-glycerol | cytosol | 3.1.4.3 | - | -
cardiolipin synthase | 2 Phosphatidylglycerol <-> Glycerol + Cardiolipin | cytosol | 2.7.8.- | - | -